Archaeal ribosomal proteins in Polycladomyces abyssicola JIR-001

Genome GCF_018326425.1 (Bacilli); 2 of 33 orthologous groups present.

- Rpl7Ae, Ribosomal protein L7Ae (RNA K-turn-binding protein) (COG1358): KI215_RS00885 (WP_212773783.1, 82 aa), KI215_RS09110 (WP_212772446.1, 98 aa)
- RPL14A, Ribosomal protein L14E/L6E/L27E (COG2163): KI215_RS01030 (WP_212773801.1, 101 aa)
Not found in this genome: RPP1A (COG2058), RPL13 (COG4352), RPL15A (COG1632), RPL18A (COG1727), RPL19A (COG2147), RPL20A (COG2157), RPL21A (COG2139), RPL24A (COG2075), RPL30E (COG1911), RPL31A (COG2097), Rpl32e (COG1717), RPL34A (COG2174), Rpl35A (COG2451), RPL43A (COG1997), RPL37A (COG2126), RPL39 (COG2167), RPL40A (COG1552), RPL42A (COG1631), RPS3A (COG1890), RPS4A (COG1471), RPS6A (COG2125), RPS8A (COG2007), RPS17A (COG1383), RPS19A (COG2238), RPS24A (COG2004), RPS25 (COG4901), RPS26B (COG4830), RPS27ae (COG1998), RPS27A (COG2051), RPS28A (COG2053), RPS30 (COG4919)
